Glycerophospholipid metabolism in Vallitalea guaymasensis L81 (part 1 of 2)
Subsystem of AGORA2 Vallitalea guaymasensis L81, a genome-scale metabolic model of Vallitalea guaymasensis L81, version 2.01. It holds 154 reactions and 31 genes.

reaction | equation | compartment | EC | gene rule | PMID
14-methyl-hexa-decanoyl-ACP[acyl-carrier-protein] transferase | 14-methyl-hexa-decanoyl-ACP + Coenzyme A <=> acyl carrier protein + fa12coa,Anteiso-C17:0 CoA Anteisoheptadecanoyl-CoA | cytosol | 2.3.1.180 | VguL81_RS13185 or VguL81_RS24490 or VguL81_RS05820 or VguL81_RS05650 or VguL81_RS24440 or VguL81_RS05665 or VguL81_RS13180 or VguL81_RS05645 or VguL81_RS24475 or VguL81_RS05855 or VguL81_RS05790 or VguL81_RS11100 | -
2-methylbutanoyl-CoA[acyl-carrier-protein] transferase | 2-methylbutanoyl-CoA(4-) + acyl carrier protein <=> 2-methylbutanoyl-ACP,2-methylbutyryl-ACP + Coenzyme A | cytosol | 2.3.1.180 | VguL81_RS24490 or VguL81_RS13185 or VguL81_RS05665 or VguL81_RS24440 or VguL81_RS05650 or VguL81_RS05820 or VguL81_RS05790 or VguL81_RS05855 or VguL81_RS24475 or VguL81_RS05645 or VguL81_RS13180 or VguL81_RS11100 | -
12-methyl-tetra-decanoyl-ACP[acyl-carrier-protein] transferase | 12-methyl-tetra-decanoyl-ACP + Coenzyme A <=> acyl carrier protein + fa4coa,Anteiso-C15:0 CoA Anteisopentadecanoyl-CoA | cytosol | 2.3.1.180 | VguL81_RS24440 or VguL81_RS05665 or VguL81_RS05820 or VguL81_RS05650 or VguL81_RS13185 or VguL81_RS24490 or VguL81_RS11100 or VguL81_RS05645 or VguL81_RS13180 or VguL81_RS05855 or VguL81_RS05790 or VguL81_RS24475 | -
2-methylpropionyl-CoA[acyl-carrier-protein] transferase | acyl carrier protein + isobutyryl-CoA(4-) <=> 2-methylpropionyl-ACP,isobutyryl-ACP + Coenzyme A | cytosol | 2.3.1.180 | VguL81_RS05820 or VguL81_RS05650 or VguL81_RS05665 or VguL81_RS24440 or VguL81_RS24490 or VguL81_RS13185 or VguL81_RS11100 or VguL81_RS24475 or VguL81_RS05790 or VguL81_RS05855 or VguL81_RS13180 or VguL81_RS05645 | -
14-methyl-pentadecanoyl-ACP[acyl-carrier-protein] transferase | 14-methyl-pentadecanoyl-ACP + Coenzyme A <=> acyl carrier protein + fa6coa,Iso-C16:0 CoA Isohexadecanoyl-CoA | cytosol | 2.3.1.180 | VguL81_RS05645 or VguL81_RS13180 or VguL81_RS05855 or VguL81_RS05790 or VguL81_RS24475 or VguL81_RS11100 or VguL81_RS13185 or VguL81_RS24490 or VguL81_RS24440 or VguL81_RS05665 or VguL81_RS05650 or VguL81_RS05820 | -
15-methyl-hexa-decanoyl-ACP[acyl-carrier-protein] transferase | 15-methyl-hexa-decanoyl-ACP + Coenzyme A <=> acyl carrier protein + fa11coa, Iso-C17:0 CoA Isoheptadecanoyl-CoA | cytosol | 2.3.1.180 | VguL81_RS24475 or VguL81_RS05790 or VguL81_RS05855 or VguL81_RS13180 or VguL81_RS05645 or VguL81_RS11100 or VguL81_RS24490 or VguL81_RS13185 or VguL81_RS05820 or VguL81_RS05650 or VguL81_RS05665 or VguL81_RS24440 | -
13-methyl-tetra-decanoyl-ACP[acyl-carrier-protein] transferase | 13-methyl-tetra-decanoyl-ACP + Coenzyme A <=> acyl carrier protein + fa3coa,Iso-C15:0 CoA Isopentadecanoyl-CoA | cytosol | 2.3.1.180 | VguL81_RS05855 or VguL81_RS05790 or VguL81_RS24475 or VguL81_RS05645 or VguL81_RS13180 or VguL81_RS11100 or VguL81_RS24490 or VguL81_RS13185 or VguL81_RS05665 or VguL81_RS24440 or VguL81_RS05820 or VguL81_RS05650 | -
12-methyl-tridecanoyl-ACP[acyl-carrier-protein] transferase | 12-methyl-tridecanoyl-ACP + Coenzyme A <=> acyl carrier protein + fa1coa,Iso-C14:0 CoA Isotetradecanoyl-CoA | cytosol | 2.3.1.180 | VguL81_RS05790 or VguL81_RS05855 or VguL81_RS24475 or VguL81_RS05645 or VguL81_RS13180 or VguL81_RS11100 or VguL81_RS24490 or VguL81_RS13185 or VguL81_RS24440 or VguL81_RS05665 or VguL81_RS05820 or VguL81_RS05650 | -
3-methylbutanoyl-CoA[acyl-carrier-protein] transferase | acyl carrier protein + Isovaleryl-CoA <=> 3-methylbutanoyl-ACP,isovaleryl-ACP + Coenzyme A | cytosol | 2.3.1.180 | VguL81_RS05650 or VguL81_RS05820 or VguL81_RS05665 or VguL81_RS24440 or VguL81_RS24490 or VguL81_RS13185 or VguL81_RS11100 or VguL81_RS24475 or VguL81_RS05855 or VguL81_RS05790 or VguL81_RS13180 or VguL81_RS05645 | -
hexadecanoyl-ACP[acyl-carrier-protein] transferase | Coenzyme A + Palmitoyl-ACP (n-C16:0ACP) <=> acyl carrier protein + Palmitoyl-CoA (n-C16:0CoA) | cytosol | 2.3.1.180 | VguL81_RS24490 or VguL81_RS13185 or VguL81_RS05650 or VguL81_RS05820 or VguL81_RS05665 or VguL81_RS24440 or VguL81_RS24475 or VguL81_RS05855 or VguL81_RS05790 or VguL81_RS13180 or VguL81_RS05645 or VguL81_RS11100 | -
stearyl-ACP[acyl-carrier-protein] transferase | Coenzyme A + Octadecanoyl-ACP (n-C18:0ACP) <=> acyl carrier protein + Stearoyl-CoA (n-C18:0CoA) | cytosol | 2.3.1.180 | VguL81_RS24490 or VguL81_RS13185 or VguL81_RS05665 or VguL81_RS24440 or VguL81_RS05650 or VguL81_RS05820 or VguL81_RS05790 or VguL81_RS05855 or VguL81_RS24475 or VguL81_RS05645 or VguL81_RS13180 or VguL81_RS11100 | -
tetradecanoyl-ACP[acyl-carrier-protein] transferase | Coenzyme A + Myristoyl-ACP (n-C14:0ACP) <=> acyl carrier protein + Tetradecanoyl-CoA (n-C14:0CoA) | cytosol | 2.3.1.180 | VguL81_RS05645 or VguL81_RS13180 or VguL81_RS05855 or VguL81_RS05790 or VguL81_RS24475 or VguL81_RS11100 or VguL81_RS13185 or VguL81_RS24490 or VguL81_RS24440 or VguL81_RS05665 or VguL81_RS05820 or VguL81_RS05650 | -
myristoyl-1-acylglycerol-3-phosphate O-acyltransferase | 1-tetradecanoyl-sn-glycerol 3-phosphate + Tetradecanoyl-CoA (n-C14:0CoA) => Coenzyme A + 1,2-ditetradecanoyl-sn-glycerol 3-phosphate | cytosol | 2.3.1.51 | VguL81_RS07170 or VguL81_RS08695 | -
CDP-diacylglycerol synthetase (n-C14:0) | CTP + proton + 1,2-ditetradecanoyl-sn-glycerol 3-phosphate => CDP-1,2-ditetradecanoylglycerol + Diphosphate | cytosol | 2.7.7.41 | VguL81_RS22265 | -
Phosphatidylglycerol synthase (n-C14:0) | CDP-1,2-ditetradecanoylglycerol + Glycerol 3-phosphate => CMP + proton + Phosphatidylglycerophosphate (ditetradecanoyl, n-C14:0) | cytosol | 2.7.8.5 | VguL81_RS20340 or VguL81_RS11065 | -
stearoyl-1-acylglycerol-3-phosphate O-acyltransferase | 1-octadecanoyl-sn-glycerol 3-phosphate + Stearoyl-CoA (n-C18:0CoA) => Coenzyme A + 1,2-dioctadecanoyl-sn-glycerol 3-phosphate | cytosol | 2.3.1.51 | VguL81_RS07170 or VguL81_RS08695 | -
CDP-diacylglycerol synthetase (n-C18:0) | CTP + proton + 1,2-dioctadecanoyl-sn-glycerol 3-phosphate => CDP-1,2-dioctadecanoylglycerol + Diphosphate | cytosol | 2.7.7.41 | VguL81_RS22265 | -
Phosphatidylglycerol synthase (n-C18:0) | CDP-1,2-dioctadecanoylglycerol + Glycerol 3-phosphate => CMP + proton + Phosphatidylglycerophosphate (dioctadecanoyl, n-C18:0) | cytosol | 2.7.8.5 | VguL81_RS20340 or VguL81_RS11065 | -
phosphatidylglycerol phosphate phosphatase (n-C18:0) | Water + Phosphatidylglycerophosphate (dioctadecanoyl, n-C18:0) => Phosphatidylglycerol (dioctadecanoyl, n-C18:0) + hydrogenphosphate | cytosol | 3.1.3.27 | - | -
stearoyl-cardiolipin synthase | 2 Phosphatidylglycerol (dioctadecanoyl, n-C18:0) <=> cardiolipin (tetraoctadecanoyl, n-C18:0) + Glycerol | cytosol | 2.7.8.- | VguL81_RS01595 | -
myristoyl-cardiolipin synthase | 2 Phosphatidylglycerol (ditetradecanoyl, n-C14:0) <=> cardiolipin (tetratetradecanoyl, n-C14:0) + Glycerol | cytosol | 2.7.8.- | VguL81_RS01595 | -
palmitoyl-cardiolipin synthase | 2 Phosphatidylglycerol (dihexadecanoyl, n-C16:0) <=> cardiolipin (tetrahexadecanoyl, n-C16:0) + Glycerol | cytosol | 2.7.8.- | VguL81_RS01595 | -
anteisopentadecanoyl-cardiolipin synthase | 2 Phosphatidylglycerol (12-methyl-tetradecanoyl, anteiso-C15) <=> cardiolipin (12-methyl-tetradecanoyl, anteiso-C15) + Glycerol | cytosol | 2.7.8.- | VguL81_RS01595 | -
anteisoheptadecanoyl-cardiolipin synthase | 2 Phosphatidylglycerol (14-methyl-hexadecanoyl, anteiso-C17) <=> cardiolipin (14-methyl-hexadecanoyl, anteiso-C17) + Glycerol | cytosol | 2.7.8.- | VguL81_RS01595 | -
isotetradecanoyl-cardiolipin synthase | 2 Phosphatidylglycerol (12-methyltridecanoyl, iso-C14) <=> cardiolipin (12-methyl-tridecanoyl, iso-C14) + Glycerol | cytosol | 2.7.8.- | VguL81_RS01595 | -
isopentadecanoyl-cardiolipin synthase | 2 Phosphatidylglycerol (13-methyltetradecanoyl, iso-C15) <=> cardiolipin (13-methyl-tetradecanoyl, iso-C15) + Glycerol | cytosol | 2.7.8.- | VguL81_RS01595 | -
isohexadecanoyl-cardiolipin synthase | 2 Phosphatidylglycerol (14-methylpentadecanoyl, iso-C16) <=> cardiolipin (14-methyl-pentadecanoyl, iso-C16) + Glycerol | cytosol | 2.7.8.- | VguL81_RS01595 | -
isoheptadecanoyl-cardiolipin synthase | 2 Phosphatidylglycerol (15-methyl-hexadecanoyl, iso-C17) <=> cardiolipin (15-methyl-hexadecanoyl, iso-C17) + Glycerol | cytosol | 2.7.8.- | VguL81_RS01595 | -
Glycerol Kinase | ATP + Glycerol => ADP + Glycerol 3-phosphate + proton | cytosol | 2.7.1.30 | VguL81_RS06390 or VguL81_RS05930 | -
glycerol-3-phosphate acyltransferase (C12:0) | Dodecanoyl-ACP (n-C12:0ACP) + Glycerol 3-phosphate => 1-acyl-sn-glycerol 3-phosphate(2-) + acyl carrier protein | cytosol | 2.3.1.15 | VguL81_RS20000 and VguL81_RS20110 | -
1-tetradecanoyl-sn-glycerol 3-phosphate O-acyltransferase (n-C12:0) | 1-acyl-sn-glycerol 3-phosphate(2-) + Dodecanoyl-ACP (n-C12:0ACP) => acyl carrier protein + 1,2-didodecanoyl-sn-glycerol 3-phosphate | cytosol | 2.3.1.51 | VguL81_RS08695 or VguL81_RS07170 | -
CDP-diacylglycerol synthetase (n-C12:0) | CTP + proton + 1,2-didodecanoyl-sn-glycerol 3-phosphate => CDP-1,2-didodecanoylglycerol + Diphosphate | cytosol | 2.7.7.41 | VguL81_RS22265 | -
Phosphatidylglycerol synthase (n-C12:0) | CDP-1,2-didodecanoylglycerol + Glycerol 3-phosphate => CMP + proton + Phosphatidylglycerophosphate (didodecanoyl, n-C12:0) | cytosol | 2.7.8.5 | VguL81_RS11065 or VguL81_RS20340 | -
Lysophospholipase L1 (2-acylglycerophosphotidate, n-C12:0) | 1-acyl-sn-glycerol 3-phosphate(2-) + Water => laurate + Glycerol 3-phosphate + proton | cytosol | 3.1.1.5 | VguL81_RS06560 | -
glycerol-3-phosphate acyltransferase (C14:0) | Glycerol 3-phosphate + Myristoyl-ACP (n-C14:0ACP) => 1-tetradecanoyl-sn-glycerol 3-phosphate + acyl carrier protein | cytosol | 2.3.1.15 | VguL81_RS20000 and VguL81_RS20110 | -
1-tetradecanoyl-sn-glycerol 3-phosphate O-acyltransferase (n-C14:0) | 1-tetradecanoyl-sn-glycerol 3-phosphate + Myristoyl-ACP (n-C14:0ACP) => acyl carrier protein + 1,2-ditetradecanoyl-sn-glycerol 3-phosphate | cytosol | 2.3.1.51 | VguL81_RS07170 or VguL81_RS08695 | -
Lysophospholipase L1 (2-acylglycerophosphotidate, n-C14:0) | 1-tetradecanoyl-sn-glycerol 3-phosphate + Water => Glycerol 3-phosphate + proton + tetradecanoate (n-C14:0) | cytosol | 3.1.1.5 | VguL81_RS06560 | -
glycerol-3-phosphate acyltransferase (C14:1) | Glycerol 3-phosphate + cis-tetradec-7-enoyl-[acyl-carrier protein] (n-C14:1) => 1-tetradec-7-enoyl-sn-glycerol 3-phosphate + acyl carrier protein | cytosol | 2.3.1.15 | VguL81_RS20000 and VguL81_RS20110 | -
1-tetradec-7-enoyl-sn-glycerol 3-phosphate O-acyltransferase (n-C14:1) | 1-tetradec-7-enoyl-sn-glycerol 3-phosphate + cis-tetradec-7-enoyl-[acyl-carrier protein] (n-C14:1) => acyl carrier protein + 1,2-ditetradec-7-enoyl-sn-glycerol 3-phosphate | cytosol | 2.3.1.51 | VguL81_RS08695 or VguL81_RS07170 | -
CDP-diacylglycerol synthetase (n-C14:1) | CTP + proton + 1,2-ditetradec-7-enoyl-sn-glycerol 3-phosphate => CDP-1,2-ditetradec-7-enoylglycerol + Diphosphate | cytosol | 2.7.7.41 | VguL81_RS22265 | -
Phosphatidylglycerol synthase (n-C14:1) | CDP-1,2-ditetradec-7-enoylglycerol + Glycerol 3-phosphate => CMP + proton + Phosphatidylglycerophosphate (ditetradec-7-enoyl, n-C14:1) | cytosol | 2.7.8.5 | VguL81_RS20340 or VguL81_RS11065 | -
Lysophospholipase L1 (2-acylglycerophosphotidate, n-C14:1) | 1-tetradec-7-enoyl-sn-glycerol 3-phosphate + Water => Glycerol 3-phosphate + proton + tetradecenoate (n-C14:1) | cytosol | 3.1.1.5 | VguL81_RS06560 | -
glycerol-3-phosphate acyltransferase (C16:0) | Glycerol 3-phosphate + Palmitoyl-ACP (n-C16:0ACP) => 1-hexadecanoyl-sn-glycerol 3-phosphate + acyl carrier protein | cytosol | 2.3.1.15 | VguL81_RS20000 and VguL81_RS20110 | -
palmitoyl-1-acylglycerol-3-phosphate O-acyltransferase | 1-hexadecanoyl-sn-glycerol 3-phosphate + Palmitoyl-CoA (n-C16:0CoA) => Coenzyme A + 1,2-dihexadecanoyl-sn-glycerol 3-phosphate | cytosol | 2.3.1.51 | VguL81_RS07170 or VguL81_RS08695 | -
CDP-diacylglycerol synthetase (n-C16:0) | CTP + proton + 1,2-dihexadecanoyl-sn-glycerol 3-phosphate => CDP-1,2-dihexadecanoylglycerol + Diphosphate | cytosol | 2.7.7.41 | VguL81_RS22265 | -
Phosphatidylglycerol synthase (n-C16:0) | CDP-1,2-dihexadecanoylglycerol + Glycerol 3-phosphate => CMP + proton + Phosphatidylglycerophosphate (dihexadecanoyl, n-C16:0) | cytosol | 2.7.8.5 | VguL81_RS20340 or VguL81_RS11065 | -
1-hexadecanoyl-sn-glycerol 3-phosphate O-acyltransferase (n-C16:0) | 1-hexadecanoyl-sn-glycerol 3-phosphate + Palmitoyl-ACP (n-C16:0ACP) => acyl carrier protein + 1,2-dihexadecanoyl-sn-glycerol 3-phosphate | cytosol | 2.3.1.51 | VguL81_RS08695 or VguL81_RS07170 | -
Lysophospholipase L1 (2-acylglycerophosphotidate, n-C16:0) | 1-hexadecanoyl-sn-glycerol 3-phosphate + Water => Glycerol 3-phosphate + proton + Hexadecanoate (n-C16:0) | cytosol | 3.1.1.5 | VguL81_RS06560 | -
glycerol-3-phosphate acyltransferase (C16:1) | Glycerol 3-phosphate + cis-hexadec-9-enoyl-[acyl-carrier protein] (n-C16:1) => 1-hexadec-9-enoyl-sn-glycerol 3-phosphate + acyl carrier protein | cytosol | 2.3.1.15 | VguL81_RS20000 and VguL81_RS20110 | -
1-hexadec-7-enoyl-sn-glycerol 3-phosphate O-acyltransferase (n-C16:1) | 1-hexadec-9-enoyl-sn-glycerol 3-phosphate + cis-hexadec-9-enoyl-[acyl-carrier protein] (n-C16:1) => acyl carrier protein + 1,2-dihexadec-9-enoyl-sn-glycerol 3-phosphate | cytosol | 2.3.1.51 | VguL81_RS07170 or VguL81_RS08695 | -
CDP-diacylglycerol synthetase (n-C16:1) | CTP + proton + 1,2-dihexadec-9-enoyl-sn-glycerol 3-phosphate => CDP-1,2-dihexadec-9-enoylglycerol + Diphosphate | cytosol | 2.7.7.41 | VguL81_RS22265 | -
Phosphatidylglycerol synthase (n-C16:1) | CDP-1,2-dihexadec-9-enoylglycerol + Glycerol 3-phosphate => CMP + proton + Phosphatidylglycerophosphate (dihexadec-9-enoyl, n-C16:1) | cytosol | 2.7.8.5 | VguL81_RS20340 or VguL81_RS11065 | -
Lysophospholipase L1 (2-acylglycerophosphotidate, n-C16:1) | 1-hexadec-9-enoyl-sn-glycerol 3-phosphate + Water => Glycerol 3-phosphate + proton + Hexadecenoate (n-C16:1) | cytosol | 3.1.1.5 | VguL81_RS06560 | -
glycerol-3-phosphate acyltransferase (C18:0) | Glycerol 3-phosphate + Octadecanoyl-ACP (n-C18:0ACP) => 1-octadecanoyl-sn-glycerol 3-phosphate + acyl carrier protein | cytosol | 2.3.1.15 | VguL81_RS20110 and VguL81_RS20000 | -
1-octadecanoyl-sn-glycerol 3-phosphate O-acyltransferase (n-C18:0) | 1-octadecanoyl-sn-glycerol 3-phosphate + Octadecanoyl-ACP (n-C18:0ACP) => acyl carrier protein + 1,2-dioctadecanoyl-sn-glycerol 3-phosphate | cytosol | 2.3.1.51 | VguL81_RS08695 or VguL81_RS07170 | -
Lysophospholipase L1 (2-acylglycerophosphotidate, n-C18:0) | 1-octadecanoyl-sn-glycerol 3-phosphate + Water => Glycerol 3-phosphate + proton + octadecanoate (n-C18:0) | cytosol | 3.1.1.5 | VguL81_RS06560 | -
glycerol-3-phosphate acyltransferase (C18:1) | Glycerol 3-phosphate + cis-octadec-11-enoyl-[acyl-carrier protein] (n-C18:1) => 1-octadec-11-enoyl-sn-glycerol 3-phosphate + acyl carrier protein | cytosol | 2.3.1.15 | VguL81_RS20000 and VguL81_RS20110 | -
1-octadec-7-enoyl-sn-glycerol 3-phosphate O-acyltransferase (n-C18:1) | 1-octadec-11-enoyl-sn-glycerol 3-phosphate + cis-octadec-11-enoyl-[acyl-carrier protein] (n-C18:1) => acyl carrier protein + 1,2-dioctadec-11-enoyl-sn-glycerol 3-phosphate | cytosol | 2.3.1.51 | VguL81_RS08695 or VguL81_RS07170 | -
CDP-diacylglycerol synthetase (n-C18:1) | CTP + proton + 1,2-dioctadec-11-enoyl-sn-glycerol 3-phosphate => CDP-1,2-dioctadec-11-enoylglycerol + Diphosphate | cytosol | 2.7.7.41 | VguL81_RS22265 | -
Phosphatidylglycerol synthase (n-C18:1) | CDP-1,2-dioctadec-11-enoylglycerol + Glycerol 3-phosphate => CMP + proton + Phosphatidylglycerophosphate (dioctadec-11-enoyl, n-C18:1) | cytosol | 2.7.8.5 | VguL81_RS11065 or VguL81_RS20340 | -
Lysophospholipase L1 (2-acylglycerophosphotidate, n-C18:1) | 1-octadec-11-enoyl-sn-glycerol 3-phosphate + Water => Glycerol 3-phosphate + proton + octadecenoate (n-C18:1) | cytosol | 3.1.1.5 | VguL81_RS06560 | -
anteisopentadecanoyl-glycerol-3-phosphate O-acyltransferase | fa4coa,Anteiso-C15:0 CoA Anteisopentadecanoyl-CoA + Glycerol 3-phosphate + proton => 1-anteisopentadecanoyl-sn-glycerol 3-phosphate (12-methyl-tetradecanoyl, anteiso-C15) + Coenzyme A | cytosol | 2.3.1.15 | VguL81_RS20000 and VguL81_RS20110 | -
anteisopentadecanoyl-1-acylglycerol-3-phosphate O-acyltransferase | 1-anteisopentadecanoyl-sn-glycerol 3-phosphate (12-methyl-tetradecanoyl, anteiso-C15) + fa4coa,Anteiso-C15:0 CoA Anteisopentadecanoyl-CoA => Coenzyme A + proton + 1,2-dianteisopentadecanoyl-sn-glycerol 3-phosphate (12-methyl-tetradecanoyl, anteiso-C15) | cytosol | 2.3.1.51 | VguL81_RS08695 or VguL81_RS07170 | -
anteisopentadecanoyl-phosphatidate cytidylyltransferase | CTP + proton + 1,2-dianteisopentadecanoyl-sn-glycerol 3-phosphate (12-methyl-tetradecanoyl, anteiso-C15) => CDP-1,2-dianteisopentadecanoylglycerol (12-methyl-tetradecanoyl, anteiso-C15) + Diphosphate | cytosol | 2.7.7.41 | VguL81_RS22265 | -
anteisopentadecanoyl-CDPdiacylglycerolsn-glycerol-3-phosphate 3-phosphatidyltransferase | CDP-1,2-dianteisopentadecanoylglycerol (12-methyl-tetradecanoyl, anteiso-C15) + Glycerol 3-phosphate => CMP + proton + Phosphatidylglycerophosphate (12-methyl-tetradecanoyl, anteiso-C15) | cytosol | 2.7.8.5 | VguL81_RS20340 or VguL81_RS11065 | -
anteisoheptadecanoyl-glycerol-3-phosphate O-acyltransferase | fa12coa,Anteiso-C17:0 CoA Anteisoheptadecanoyl-CoA + Glycerol 3-phosphate => 1-anteisoheptadecanoyl-sn-glycerol 3-phosphate (14-methyl-hexadecanoyl, anteiso-C17) + Coenzyme A | cytosol | 2.3.1.15 | VguL81_RS20000 and VguL81_RS20110 | -
anteisoheptadecanoyl-1-acylglycerol-3-phosphate O-acyltransferase | 1-anteisoheptadecanoyl-sn-glycerol 3-phosphate (14-methyl-hexadecanoyl, anteiso-C17) + fa12coa,Anteiso-C17:0 CoA Anteisoheptadecanoyl-CoA => Coenzyme A + 1,2-dianteisoheptadecanoyl-sn-glycerol 3-phosphate (14-methyl-hexadecanoyl, anteiso-C17) | cytosol | 2.3.1.51 | VguL81_RS07170 or VguL81_RS08695 | -
anteisoheptadecanoyl-phosphatidate cytidylyltransferase | CTP + proton + 1,2-dianteisoheptadecanoyl-sn-glycerol 3-phosphate (14-methyl-hexadecanoyl, anteiso-C17) => CDP-1,2-dianteisoheptadecanoylglycerol (14-methyl-hexadecanoyl, anteiso-C17) + Diphosphate | cytosol | 2.7.7.41 | VguL81_RS22265 | -
anteisoheptadecanoyl-CDPdiacylglycerolsn-glycerol-3-phosphate 3-phosphatidyltransferase | CDP-1,2-dianteisoheptadecanoylglycerol (14-methyl-hexadecanoyl, anteiso-C17) + Glycerol 3-phosphate => CMP + proton + Phosphatidylglycerophosphate (14-methyl-hexadecanoyl, anteiso-C17) | cytosol | 2.7.8.5 | VguL81_RS20340 or VguL81_RS11065 | -
anteisoheptadecanoyl-Phosphatidylglycerophosphate phosphohydrolase | Water + Phosphatidylglycerophosphate (14-methyl-hexadecanoyl, anteiso-C17) => Phosphatidylglycerol (14-methyl-hexadecanoyl, anteiso-C17) + hydrogenphosphate | cytosol | 3.1.3.27 | - | -
anteisoheptadecanoyl-CDPdiacylglycerol-serine O-phosphatidyltransferase | CDP-1,2-dianteisoheptadecanoylglycerol (14-methyl-hexadecanoyl, anteiso-C17) + L-serine => CMP + proton + Phosphatidylserine (14-methyl-hexadecanoyl, anteiso-C17) | cytosol | 2.7.8.8 | - | -
anteisoheptadecanoyl-phosphatidylserine decarboxylase | proton + Phosphatidylserine (14-methyl-hexadecanoyl, anteiso-C17) => Carbon dioxide + Phosphatidylethanolamine (14-methyl-hexadecanoyl, anteiso-C17) | cytosol | 4.1.1.65 | - | -
anteisoheptadecanoyl-phosphatidic acid phosphatase | Water + 1,2-dianteisoheptadecanoyl-sn-glycerol 3-phosphate (14-methyl-hexadecanoyl, anteiso-C17) => 1,2-Dianteisoheptadecanoyl-sn-glycerol + hydrogenphosphate | cytosol | 3.1.3.4 | - | -